Pathway: One carbon pool by folate - Formosa sp. Hel1_33_131
KEGG pathway for00670
Organism: Formosa sp. Hel1_33_131 (Prokaryotes > Bacteria > Bacteroidota > Formosa)
Genes are placed on KEGG's reference pathway by orthology. The organism may not use every step.
Class: Metabolism > Metabolism of cofactors and vitamins

## Methionine degradation (module M00035, complete in this genome)
1) L-Methionine => S-Adenosyl-L-methionine. Orthophosphate + Diphosphate + S-Adenosyl-L-methionine <=> ATP + L-Methionine + H2O (R00177, EC 2.5.1.6). Catalysed by S-adenosylmethionine synthetase: FORMB_09830.
2) S-Adenosyl-L-methionine => S-Adenosyl-L-homocysteine. S-Adenosyl-L-methionine + DNA cytosine <=> S-Adenosyl-L-homocysteine + 5-Methylcytosine in DNA (R04858, EC 2.1.1.37). Catalysed by DNA (cytosine-5)-methyltransferase 1: FORMB_26510.
3) S-Adenosyl-L-homocysteine => L-Homocysteine. S-Adenosyl-L-homocysteine + H2O <=> Adenosine + L-Homocysteine (R00192, EC 3.13.2.1). Catalysed by adenosylhomocysteinase: FORMB_09340.
4) L-Serine + L-Homocysteine => L-Cystathionine. L-Serine + L-Homocysteine <=> L-Cystathionine + H2O (R01290, EC 4.2.1.22). Catalysed by cystathionine beta-synthase: FORMB_21180, FORMB_23090.

## C1-unit interconversion, prokaryotes (module M00140, partly present)
1) Tetrahydrofolate <=> 5,10-Methylenetetrahydrofolate. 5,10-Methylenetetrahydrofolate + Glycine + H2O <=> Tetrahydrofolate + L-Serine (R00945, EC 2.1.2.1). Catalysed by glycine hydroxymethyltransferase: FORMB_26080.
2) 5,10-Methylenetetrahydrofolate <=> 5,10-Methenyltetrahydrofolate. 5,10-Methylenetetrahydrofolate + NADP+ <=> 5,10-Methenyltetrahydrofolate + NADPH (R01220, EC 1.5.1.5). Catalysed by methylenetetrahydrofolate dehydrogenase (NADP+) / methenyltetrahydrofolate cyclohydrolase: FORMB_18200.
3) 5,10-Methenyltetrahydrofolate <=> 10-Formyltetrahydrofolate. 5,10-Methenyltetrahydrofolate + H2O <=> 10-Formyltetrahydrofolate + H+ (R01655, EC 3.5.4.9). Catalysed by methylenetetrahydrofolate dehydrogenase (NADP+) / methenyltetrahydrofolate cyclohydrolase: FORMB_18200.
4) 10-Formyltetrahydrofolate <=> Tetrahydrofolate. Reaction R00943. No gene is listed for this step.

## Further reactions
  5-Methyltetrahydrofolate <=> Tetrahydrofolate. 5-Methyltetrahydrofolate + L-Homocysteine <=> Tetrahydrofolate + L-Methionine (R00946, EC 2.1.1.13). Catalysed by 5-methyltetrahydrofolate--homocysteine methyltransferase: FORMB_16040, FORMB_16050.
  Tetrahydrofolate <=> 5,10-Methylenetetrahydrofolate. [Protein]-S8-aminomethyldihydrolipoyllysine + Tetrahydrofolate <=> Dihydrolipoylprotein + 5,10-Methylenetetrahydrofolate + Ammonia (R04125, EC 2.1.2.10). Catalysed by glycine cleavage system T protein (aminomethyltransferase): FORMB_26020.
  5,10-Methylenetetrahydrofolate <=> Dihydrofolate. dUMP + 5,10-Methylenetetrahydrofolate <=> Dihydrofolate + dTMP (R02101, EC 2.1.1.45). Catalysed by thymidylate synthase: FORMB_09980, FORMB_25080.
  Dihydrofolate <=> Tetrahydrofolate. Tetrahydrofolate + NAD+ <=> Dihydrofolate + NADH + H+ (R00936, EC 1.5.1.3). Catalysed by dihydrofolate reductase: FORMB_09990.
  Dihydrofolate <=> Tetrahydrofolate. Tetrahydrofolate + NADP+ <=> Dihydrofolate + NADPH + H+ (R00939, EC 1.5.1.3). Catalysed by dihydrofolate reductase: FORMB_09990.
  5,10-Methylenetetrahydrofolate => 5-Methyltetrahydrofolate. 5-Methyltetrahydrofolate + NAD+ <=> 5,10-Methylenetetrahydrofolate + NADH + H+ (R07168, EC 1.5.1.54). Catalysed by methylenetetrahydrofolate reductase (NADH): FORMB_16060.
  5,10-Methenyltetrahydrofolate => Folinic acid. Folinic acid <=> 5,10-Methenyltetrahydrofolate + H2O (R02300, EC 2.1.2.10). Catalysed by glycine cleavage system T protein (aminomethyltransferase): FORMB_26020.
  Folinic acid => 5,10-Methenyltetrahydrofolate. ATP + Folinic acid + H+ <=> ADP + Orthophosphate + 5,10-Methenyltetrahydrofolate (R02301, EC 6.3.3.2). Catalysed by 5-formyltetrahydrofolate cyclo-ligase: FORMB_15330.
  5,10-Methenyltetrahydrofolate => Tetrahydrofolate. 5'-Phosphoribosylglycinamide + 5,10-Methenyltetrahydrofolate + H2O <=> 5'-Phosphoribosyl-N-formylglycinamide + Tetrahydrofolate (R04326, EC 2.1.2.2). Catalysed by phosphoribosylglycinamide formyltransferase 1: FORMB_11790.
  10-Formyltetrahydrofolate => Tetrahydrofolate. 10-Formyltetrahydrofolate + H2O <=> Formate + Tetrahydrofolate (R00944, EC 3.5.1.10). Catalysed by formyltetrahydrofolate deformylase: FORMB_14180.
  10-Formyltetrahydrofolate <=> Tetrahydrofolate. 10-Formyltetrahydrofolate + 5'-Phosphoribosylglycinamide <=> Tetrahydrofolate + 5'-Phosphoribosyl-N-formylglycinamide (R04325, EC 2.1.2.2). Catalysed by phosphoribosylglycinamide formyltransferase 1: FORMB_11790.
  10-Formyltetrahydrofolate <=> Tetrahydrofolate. 10-Formyltetrahydrofolate + 1-(5'-Phosphoribosyl)-5-amino-4-imidazolecarboxamide <=> Tetrahydrofolate + 1-(5'-Phosphoribosyl)-5-formamido-4-imidazolecarboxamide (R04560, EC 2.1.2.3). Catalysed by phosphoribosylaminoimidazolecarboxamide formyltransferase / IMP cyclohydrolase: FORMB_16200.
  Folate => Tetrahydrofolate. Tetrahydrofolate + 2 NAD+ <=> Folate + 2 NADH + 2 H+ (R00937, EC 1.5.1.3). Catalysed by dihydrofolate reductase: FORMB_09990.
  Folate => Tetrahydrofolate. Tetrahydrofolate + 2 NADP+ <=> Folate + 2 NADPH + 2 H+ (R00940, EC 1.5.1.3). Catalysed by dihydrofolate reductase: FORMB_09990.
  Folate <=> Dihydrofolate. Dihydrofolate + NAD+ <=> Folate + NADH + H+ (R02235, EC 1.5.1.3). Catalysed by dihydrofolate reductase: FORMB_09990.
  Folate <=> Dihydrofolate. Dihydrofolate + NADP+ <=> Folate + NADPH + H+ (R02236, EC 1.5.1.3). Catalysed by dihydrofolate reductase: FORMB_09990.

## Other genes on the map
  FORMB_07650: glycine dehydrogenase [K00281; EC 1.4.4.2]
  FORMB_01040: dihydrolipoyl dehydrogenase [K00382; EC 1.8.1.4]
  FORMB_01250: dihydrolipoamide dehydrogenase [K00382; EC 1.8.1.4]
  FORMB_15140: glycine cleavage system protein H [K02437]

## Modules complete in this genome
  Methionine degradation (M00035)
  Glycine cleavage system (M00621)
